MapMan bin: Cell cycle organisation > mitosis and meiosis > meiotic recombination > meiotic crossover > class II interference-insensitive crossover pathway > MUS81-independent pathway > meiotic crossover formation factor (FANCD2)
Species: Daucus carota
Database: MapMan bin assignment (PLAZA 5.0)
Identifier: 13.3.5.5.2.2.2
Parent bin: Cell cycle organisation > mitosis and meiosis > meiotic recombination > meiotic crossover > class II interference-insensitive crossover pathway > MUS81-independent pathway

Genes assigned to this bin (1):
- DCAR_006644
